Organism: Marinagarivorans cellulosilyticus GE09, genome GCF_021655555.1 (Gammaproteobacteria); 5 of 5 orthologous groups of one pathway present.

- GcvP1, Glycine cleavage system protein P (pyridoxal-binding), N-terminal domain (COG0403; EC 1.4.4.2): MARGE09_RS11350 (WP_236982002.1, 959 aa)
- GcvP2, Glycine cleavage system protein P (pyridoxal-binding), C-terminal domain (COG1003; EC 1.4.4.2): MARGE09_RS11350 (WP_236982002.1, 959 aa)
- GcvT, Glycine cleavage system protein T (aminomethyltransferase) (COG0404; EC 2.1.2.10): MARGE09_RS20485 (WP_236985003.1, 364 aa)
- GcvH, Glycine cleavage system protein H (lipoate-binding) (COG0509): MARGE09_RS20480 (WP_236985002.1, 128 aa)
- Lpd, Dihydrolipoyl dehydrogenase (COG1249; EC 1.8.1.4): MARGE09_RS00175 (WP_236985287.1, 449 aa), MARGE09_RS03875 (WP_236986043.1, 464 aa), MARGE09_RS04575 (WP_236986174.1, 465 aa), MARGE09_RS10080 (WP_236987206.1, 557 aa), MARGE09_RS13050 (WP_236982547.1, 483 aa)

Pathway or system: Glycine cleavage.
